Citrate cycle (TCA cycle) - Paenibacillus larvae
KEGG pathway plv00020
Organism: Paenibacillus larvae (Prokaryotes > Bacteria > Bacilli > Paenibacillus)
Genes are placed on KEGG's reference pathway by orthology. The organism may not use every step.
Class: Metabolism > Carbohydrate metabolism

The citrate cycle (TCA cycle, Krebs cycle) is an important aerobic pathway for the final steps of the oxidation of carbohydrates and fatty acids. The cycle starts with acetyl-CoA, the activated form of acetate, derived from glycolysis and pyruvate oxidation for carbohydrates and from beta oxidation of fatty acids. The two-carbon acetyl group in acetyl-CoA is transferred to the four-carbon compound of oxaloacetate to form the six-carbon compound of citrate. In a series of reactions two carbons in citrate are oxidized to CO2 and the reaction pathway supplies NADH for use in the oxidative phosphorylation and other metabolic processes. The pathway also supplies important precursor metabolites including 2-oxoglutarate. At the end of the cycle the remaining four-carbon part is transformed back to oxaloacetate. According to the genome sequence data, many organisms seem to lack genes for the full cycle, but contain genes for specific segments.

## Citrate cycle (TCA cycle, Krebs cycle) (module M00009, complete in this genome)
1. Acetyl-CoA + Oxaloacetate <=> Citrate. Citrate + CoA <=> Acetyl-CoA + H2O + Oxaloacetate (R00351, EC 2.3.3.5). Catalysed by 2-methylcitrate synthase: citZ (ERIC2_c34250).
2. Citrate <=> Isocitrate. Citrate <=> cis-Aconitate + H2O (R01325, EC 4.2.1.3). Catalysed by aconitate hydratase A / 2-methylisocitrate dehydratase: acn (ERIC2_c07710). Then: Isocitrate <=> cis-Aconitate + H2O (R01900, EC 4.2.1.3). Catalysed by aconitate hydratase A / 2-methylisocitrate dehydratase: acn. Alternatively: Citrate <=> Isocitrate (R01324, EC 4.2.1.3). Catalysed by aconitate hydratase A / 2-methylisocitrate dehydratase: acn.
3. Isocitrate => 2-Oxoglutarate. Isocitrate + NADP+ <=> Oxalosuccinate + NADPH + H+ (R01899, EC 1.1.1.42). Catalysed by isocitrate dehydrogenase: icd (ERIC2_c34240). Then: Oxalosuccinate <=> 2-Oxoglutarate + CO2 (R00268, EC 1.1.1.42). Catalysed by isocitrate dehydrogenase: icd. Alternatively: Isocitrate + NADP+ <=> 2-Oxoglutarate + CO2 + NADPH + H+ (R00267, EC 1.1.1.42). Catalysed by isocitrate dehydrogenase: icd.
4. 2-Oxoglutarate + Enzyme N6-(lipoyl)lysine => [Dihydrolipoyllysine-residue succinyltransferase] S-succinyldihydrolipoyllysine. Reaction R00621 then R03316 or R01700. No gene is listed for this step.
5. [Dihydrolipoyllysine-residue succinyltransferase] S-succinyldihydrolipoyllysine <=> Succinyl-CoA + Enzyme N6-(dihydrolipoyl)lysine. Reaction R02570. No gene is listed for this step.
6. Enzyme N6-(dihydrolipoyl)lysine <=> Enzyme N6-(lipoyl)lysine. Enzyme N6-(dihydrolipoyl)lysine + NAD+ <=> Enzyme N6-(lipoyl)lysine + NADH + H+ (R07618, EC 1.8.1.4). Catalysed by dihydrolipoyl dehydrogenase: pdhD1 (ERIC2_c09480), pdhD2 (ERIC2_c09900), bfmBC (ERIC2_c12550).
- Alternative to steps 4-5: 2-Oxoglutarate <=> Succinyl-CoA. 2 Reduced ferredoxin + Succinyl-CoA + CO2 + 2 H+ <=> 2 Oxidized ferredoxin + 2-Oxoglutarate + CoA (R01197, EC 1.2.7.11, 1.2.7.3). Catalysed by 2-oxoglutarate/2-oxoacid ferredoxin oxidoreductase subunit alpha: korA (ERIC2_c20850); 2-oxoglutarate/2-oxoacid ferredoxin oxidoreductase subunit beta: korB (ERIC2_c20840).
7. Succinyl-CoA <=> Succinate. ATP + Succinate + CoA <=> ADP + Orthophosphate + Succinyl-CoA (R00405, EC 6.2.1.5). Catalysed by succinyl-CoA synthetase alpha subunit: sucD (ERIC2_c21830); succinyl-CoA synthetase beta subunit: sucC (ERIC2_c21840).
8. Succinate <=> Fumarate. Quinone + Succinate <=> Hydroquinone + Fumarate (R02164, EC 1.3.5.1). Catalysed by succinate dehydrogenase flavoprotein subunit: sdhA (ERIC2_c29450); succinate dehydrogenase iron-sulfur subunit: sdhB (ERIC2_c29440); succinate dehydrogenase cytochrome b subunit: sdhC (ERIC2_c29460).
9. Fumarate <=> (S)-Malate. (S)-Malate <=> Fumarate + H2O (R01082, EC 4.2.1.2). Catalysed by fumarate hydratase, class I: fumA1 (ERIC2_c19740), fumA2 (ERIC2_c34210); fumarate hydratase, class II: fumC (ERIC2_c20540).
10. (S)-Malate <=> Oxaloacetate. (S)-Malate + NAD+ <=> Oxaloacetate + NADH + H+ (R00342, EC 1.1.1.37). Catalysed by malate dehydrogenase: mdh (ERIC2_c34230).

## Pyruvate oxidation, pyruvate => acetyl-CoA (module M00307, complete in this genome)
1. Pyruvate + Thiamin diphosphate => 2-(alpha-Hydroxyethyl)thiamine diphosphate. Pyruvate + Thiamin diphosphate <=> 2-(alpha-Hydroxyethyl)thiamine diphosphate + CO2 (R00014, EC 1.2.4.1). Catalysed by pyruvate dehydrogenase E1 component subunit alpha: pdhA1 (ERIC2_c09450); pyruvate dehydrogenase E1 component subunit beta: pdhB1 (ERIC2_c09460).
2. 2-(alpha-Hydroxyethyl)thiamine diphosphate + Enzyme N6-(lipoyl)lysine <=> [Dihydrolipoyllysine-residue acetyltransferase] S-acetyldihydrolipoyllysine + Thiamin diphosphate (R03270, EC 1.2.4.1). Catalysed by pyruvate dehydrogenase E1 component subunit alpha: pdhA1; pyruvate dehydrogenase E1 component subunit beta: pdhB1.
3. [Dihydrolipoyllysine-residue acetyltransferase] S-acetyldihydrolipoyllysine <=> Acetyl-CoA + Enzyme N6-(dihydrolipoyl)lysine. Acetyl-CoA + Enzyme N6-(dihydrolipoyl)lysine <=> CoA + [Dihydrolipoyllysine-residue acetyltransferase] S-acetyldihydrolipoyllysine (R02569, EC 2.3.1.12). Catalysed by pyruvate dehydrogenase E2 component (dihydrolipoyllysine-residue acetyltransferase): pdhC1 (ERIC2_c09470).
- Alternative to steps 1-3: Pyruvate => Acetyl-CoA. Pyruvate + CoA + NAD+ <=> Acetyl-CoA + CO2 + NADH + H+ (R00209, EC 1.2.1.104). Catalysed by pyruvate dehydrogenase E1 component subunit alpha: pdhA1; pyruvate dehydrogenase E1 component subunit beta: pdhB1; dihydrolipoyl dehydrogenase: pdhD1, pdhD2, bfmBC; pyruvate dehydrogenase E2 component (dihydrolipoyllysine-residue acetyltransferase): pdhC1. Alternatively: 2 Reduced ferredoxin + Acetyl-CoA + CO2 + 2 H+ <=> 2 Oxidized ferredoxin + Pyruvate + CoA (R01196, EC 1.2.7.1, 1.2.7.11). Catalysed by pyruvate ferredoxin oxidoreductase alpha subunit: porA (ERIC2_c40420); pyruvate ferredoxin oxidoreductase gamma subunit: porC (ERIC2_c40430); 2-oxoglutarate/2-oxoacid ferredoxin oxidoreductase subunit alpha: korA; 2-oxoglutarate/2-oxoacid ferredoxin oxidoreductase subunit beta: korB.
4. Enzyme N6-(dihydrolipoyl)lysine <=> Enzyme N6-(lipoyl)lysine. Reaction R07618 (pdhD1, pdhD2, bfmBC), as in step 6 of module M00009.

## Modules complete in this genome
- Citrate cycle, first carbon oxidation, oxaloacetate => 2-oxoglutarate (M00010)
- Citrate cycle, second carbon oxidation, 2-oxoglutarate => oxaloacetate (M00011)
- Citrate cycle (TCA cycle, Krebs cycle) (M00009)
- Pyruvate oxidation, pyruvate => acetyl-CoA (M00307)
